One subsystem of EMBL GEMs Suttonella ornithocola CCUG 49457, a genome-scale metabolic model of Suttonella ornithocola CCUG 49457: 12 reactions and 12 genes.
The model file names no subsystems; reactions are grouped by the subsystem or pathway that their identifiers have in BiGG, VMH, KEGG or MetaCyc, so a group may be only a fragment of its pathway.

- L-Aspartate 4-semialdehyde + NADP+ + Phosphate <-> 4-Phospho-L-aspartate + H+ + NADPH in the cytosol. Aspartate-semialdehyde dehydrogenase (EC 1.2.1.11), encoded by WP_072575552.1.
- L-Aspartate + ATP <-> 4-Phospho-L-aspartate + ADP in the cytosol. Aspartate kinase (EC 2.7.2.4), encoded by WP_072577519.1.
- L-Allo-threonine + NADP+ <-> L-2-Amino-3-oxobutanoate + H+ + NADPH in the cytosol. L-allo-threonine dehydrogenase (EC 1.1.1.381), encoded by WP_072575509.1 or WP_072575624.1.
- L-Aspartate 4-semialdehyde + Pyruvate -> 2,3-Dihydrodipicolinate + H+ + 2 H2O in the cytosol. Dihydrodipicolinate synthase, encoded by WP_072577536.1.
- 2,3-Dihydrodipicolinate + H+ + NADPH -> NADP+ + 2,3,4,5-Tetrahydrodipicolinate in the cytosol. Dihydrodipicolinate reductase (NADPH) (EC 1.3.1.26), encoded by WP_072575527.1.
- H2O + Succinyl-CoA + 2,3,4,5-Tetrahydrodipicolinate -> CoA + N-Succinyl-2-L-amino-6-oxoheptanedioate in the cytosol. Tetrahydrodipicolinate succinylase (EC 2.3.1.117), encoded by WP_072575761.1.
- 2-Oxoglutarate + N-Succinyl-LL-2,6-diaminoheptanedioate <-> L-Glutamate + N-Succinyl-2-L-amino-6-oxoheptanedioate in the cytosol. Succinyldiaminopimelate transaminase (EC 2.6.1.17), no gene assigned.
- H2O + L-Threonine O-3-phosphate -> Phosphate + L-Threonine in the periplasm. Phospho-L-threonine phosphatase (periplasmic) (EC 3.1.3), encoded by WP_072576446.1.
- H2O + N-Succinyl-LL-2,6-diaminoheptanedioate -> LL-2,6-Diaminoheptanedioate + Succinate in the cytosol. Succinyl-diaminopimelate desuccinylase (EC 3.5.1.18), encoded by WP_072576607.1.
- LL-2,6-Diaminoheptanedioate <-> Meso-2,6-Diaminoheptanedioate in the cytosol. Diaminopimelate epimerase (EC 5.1.1.7), encoded by WP_072576445.1.
- Meso-2,6-Diaminoheptanedioate + H+ -> CO2 + L-Lysine in the cytosol. Diaminopimelate decarboxylase (EC 4.1.1.20), encoded by WP_084601690.1.
- H2O + O-Phospho-L-homoserine -> Phosphate + L-Threonine in the cytosol. Threonine synthase (EC 4.2.3.1), encoded by WP_072576684.1.

Subsystem: Threonine and Lysine Metabolism